# DNA damage response > mismatch repair (MMR) > MSH2-x mismatch repair heterodimer components

Organism: Elaeis guineensis
Source: MapMan bin assignment (PLAZA 5.0)

DNA damage response > mismatch repair (MMR) > MSH2-x mismatch repair heterodimer components > component MSH2 (1):
- p5.00_sc00001_p0604

DNA damage response > mismatch repair (MMR) > MSH2-x mismatch repair heterodimer components > component MSH3 (1):
p5.00_sc00197_p0006

DNA damage response > mismatch repair (MMR) > MSH2-x mismatch repair heterodimer components > component MSH6 (1):
p5.00_sc00004_p0387

DNA damage response > mismatch repair (MMR) > MSH2-x mismatch repair heterodimer components > component MSH7 (1):
- p5.00_sc00104_p0052

Identifier: 14.7.1
Parent bin: DNA damage response > mismatch repair (MMR)
Child terms with annotated genes: DNA damage response > mismatch repair (MMR) > MSH2-x mismatch repair heterodimer components > component MSH2 (1); DNA damage response > mismatch repair (MMR) > MSH2-x mismatch repair heterodimer components > component MSH3 (1); DNA damage response > mismatch repair (MMR) > MSH2-x mismatch repair heterodimer components > component MSH6 (1); DNA damage response > mismatch repair (MMR) > MSH2-x mismatch repair heterodimer components > component MSH7 (1)
